Organism: Cryobacterium adonitolivorans. Proteins placed by automatic annotation (unreviewed entries).

Sub-pathway: acetyl-CoA from acetate
Step 1 of 2: acetate kinase (EC 2.7.2.1). Genes: ackA (E3O42_03375, A0A4R8WDD1)
  acetate + ATP = acetyl phosphate + ADP [RHEA:11352]
Step 2 of 2: phosphate acetyltransferase (EC 2.3.1.8). Genes: E3O42_03380 (A0A4R8WFK4)
  acetyl-CoA + phosphate = acetyl phosphate + CoA [RHEA:19521]

Pathway: acetyl-CoA biosynthesis (metabolic intermediate biosynthesis) in Cryobacterium adonitolivorans.
